Protein lipoylation via exogenous pathway in Clostridium tetani E88

Class: Protein modification. Proteins placed by automatic annotation (unreviewed entries).

Sub-pathway: protein N(6)-(lipoyl)lysine from lipoate
Step 1 of 2: lipoate--protein ligase (EC 6.3.1.20). Genes: CTC_02045 (Q892P8)
  L-lysyl-[lipoyl-carrier protein] + (R)-lipoate + ATP = N(6)-[(R)-lipoyl]-L-lysyl-[lipoyl-carrier protein] + AMP + diphosphate + H(+) [RHEA:49288]
